L-homocysteine biosynthesis in Chlamydomonas reinhardtii

Class: Amino-acid biosynthesis. Proteins placed by automatic annotation (unreviewed entries).

Sub-pathway: L-homocysteine from S-adenosyl-L-homocysteine
Step 1 of 1: adenosylhomocysteinase (EC 3.13.2.1). Genes: CHLRE_03g204250v5 (A8IXE0)
  S-adenosyl-L-homocysteine + H2O = L-homocysteine + adenosine [RHEA:21708]
